Organism: Secale cereale
Source: MapMan bin assignment (PLAZA 5.0)

Genes assigned to this bin (2):
- GWHGASIY031933
- GWHGASIY031932

MapMan bin: Vesicle trafficking > endocytic trafficking > Retromer-mediated protein recycling > Retromer complex > component VPS29
Identifier: 22.4.2.1.2
Parent bin: Vesicle trafficking > endocytic trafficking > Retromer-mediated protein recycling > Retromer complex
